N-acetylmuramate degradation in Lysinibacillus telephonicus

Class: Amino-sugar metabolism. Proteins placed by automatic annotation (unreviewed entries).

Member: N-acetylmuramic acid 6-phosphate etherase (EC 4.2.1.126). Genes: murQ (EKG35_01950, A0A431UWM6)
  N-acetyl-D-muramate 6-phosphate + H2O = N-acetyl-D-glucosamine 6-phosphate + (R)-lactate [RHEA:26410]
